Methylglyoxal degradation in Altericroceibacterium indicum

Class: Secondary metabolite metabolism. Proteins placed by automatic annotation (unreviewed entries).

Sub-pathway: (R)-lactate from methylglyoxal
Step 2 of 2: hydroxyacylglutathione hydrolase (EC 3.1.2.6). Genes: gloB (GRI39_02350, A0A845A5P9)
  an S-(2-hydroxyacyl)glutathione + H2O = a 2-hydroxy carboxylate + glutathione + H(+) [RHEA:21864]
